Lysine biosynthesis in Microbacterium tenebrionis
Subsystem of 2736605.3 (emmamglass/ProbioticsAndWomensHealth), a genome-scale metabolic model of Microbacterium tenebrionis. It holds 10 reactions and 20 genes.
The model file names no subsystems; reactions are grouped by the subsystem or pathway that their identifiers have in BiGG, VMH, KEGG or MetaCyc, so a group may be only a fragment of its pathway.
Identifiers like sgg:SGGBAA2069_c18030 are KEGG genes, often of other species, which seem to stand in for this genome's matching genes.

reaction | equation | compartment | EC | gene rule | PMID
N-Succinyl-LL-2,6-diaminoheptanedioate amidohydrolase | N-Succinyl-L-2,6-diaminopimelate + H2O ⇌ LL-2,6-Diaminopimelate + Succinate | cytosol | 3.5.1.18 | sgg:SGGBAA2069_c18030 or lacy:A4V08_35160 or mip:AXH82_12200 or tuz:TUZN_0202 | -
DAPE | LL-2,6-Diaminopimelate ⇌ meso-2,6-Diaminopimelate | cytosol | 5.1.1.7 | moy:CVS54_02123 | -
DAP-decarboxylase | meso-2,6-Diaminopimelate + H+ → L-Lysine + CO2 | cytosol | 4.1.1.20 | mip:AXH82_13095 | -
Udp-N-Acetylmuramoyl-L-Alanyl-D-Glutamate:(L)-Meso-2,6-Diaminoheptanedioate Gamma-Ligase (Adp-Forming) | UDP-N-acetylmuramoyl-L-alanyl-D-glutamate + ATP + meso-2,6-Diaminopimelate → UDP-N-acetylmuramoyl-L-alanyl-D-gamma-glutamyl-meso-2-6-diaminopimelate + ADP + Phosphate + H+ | cytosol | 6.3.2.13 | mip:AXH82_13255 | -
UDP-N-acetylmuramoyl-L-alanyl-D-glutamyl-meso-2,6-diaminopimeloyl-D-alanyl-D-alanine synthetase | Ala-Ala + UDP-N-acetylmuramoyl-L-alanyl-D-gamma-glutamyl-meso-2-6-diaminopimelate + ATP ⇌ UDP-N-acetylmuramoyl-L-alanyl-D-glutamyl-6-carboxy-L-lysyl-D-alanyl- D-alanine + ADP + Phosphate + H+ | cytosol | 6.3.2.10, 6.3.2.15 | net:Neut_0907 or mix:AB663_002909 or hmo:HM1_1592 | -
Succinyl-Coa:2,3,4,5-Tetrahydropyridine-2,6-Dicarboxylate N-Succinyltransferase | tetrahydrodipicolinate + H2O + Succinyl-CoA ⇌ N-Succinyl-L-2-amino-6-oxopimelate + CoA | cytosol | 2.3.1.117 | moy:CVS54_02457 or slau:SLA_1436 | -
N-Succinyl-L-2,6-Diaminoheptanedioate:2-Oxoglutarate Amino-Transferase | 2-Oxoglutarate + N-Succinyl-L-2,6-diaminopimelate ⇌ L-Glutamate + N-Succinyl-L-2-amino-6-oxopimelate | cytosol | 2.6.1.17 | mim:AKG07_01290 or moy:CVS54_01344 | -
2-Aminoadipic Aminotransferase | L-2-Aminoadipate + 2-Oxoglutarate ⇌ 2-Oxoadipate + L-Glutamate | cytosol | 2.6.1.39 | sti:Sthe_2225 or dgi:Desgi_0526 or mas:Mahau_2250 or dai:Desaci_2415 or has:Halsa_2304 | -
(S)-2,3,4,5-tetrahydropyridine-2,6-dicarboxylate:NAD(P)+ oxidoreductase | NAD + tetrahydrodipicolinate ⇌ Dihydrodipicolinate + NADH + H+ | cytosol | 1.3.1.26 | mix:AB663_002200 | -
(S)-2,3,4,5-tetrahydropyridine-2,6-dicarboxylate:NAD(P)+ oxidoreductase | NADP + tetrahydrodipicolinate ⇌ NADPH + H+ + Dihydrodipicolinate | cytosol | 1.3.1.26 | mix:AB663_002200 | -